Pathway: C5-Branched dibasic acid metabolism - Janibacter zhangyanbonis G349
KEGG pathway jzh00660
Organism: Janibacter zhangyanbonis G349
The steps and any description are KEGG's general ones. This genome's genes are matched to them by orthology.
Only part of this genome's gene assignments is listed here.
Class: Metabolism > Carbohydrate metabolism

Reactions
  Itaconate <=> Itaconyl-CoA. ATP + Itaconate + CoA <=> ADP + Orthophosphate + Itaconyl-CoA (R02404, EC 6.2.1.5). Catalysed by succinyl-CoA synthetase alpha subunit: sucD (ACQBJO_12495); succinyl-CoA synthetase beta subunit: sucC (ACQBJO_12500).
